Galactose metabolism in Seriola lalandi dorsalis

Class: Carbohydrate metabolism. Proteins placed by automatic annotation (unreviewed entries).

Member: aldose 1-epimerase (EC 5.1.3.3). Genes: ENSSLDG00000018600.1 (A0A3B4Y3E0)
  alpha-D-glucose = beta-D-glucose [RHEA:10264]
  alpha-D-galactose = beta-D-galactose [RHEA:28675]
Member: UDP-glucose--hexose-1-phosphate uridylyltransferase (EC 2.7.7.12). Genes: ENSSLDG00000014129.1 (A0A3B4XPF9)
  alpha-D-galactose 1-phosphate + UDP-alpha-D-glucose = alpha-D-glucose 1-phosphate + UDP-alpha-D-galactose [RHEA:13989]
Member: UDP-glucose 4-epimerase (EC 5.1.3.2); UDP-N-acetylglucosamine 4-epimerase (EC 5.1.3.7). Genes: ENSSLDG00000013161.1 (A0A3B4XLM3)
  UDP-alpha-D-glucose = UDP-alpha-D-galactose [RHEA:22168]
  UDP-N-acetyl-alpha-D-glucosamine = UDP-N-acetyl-alpha-D-galactosamine [RHEA:20517]
